# Selenocompound metabolism - Limimaricola variabilis
KEGG pathway lvr00450
Organism: Limimaricola variabilis (Prokaryotes > Bacteria > Alphaproteobacteria > Limimaricola)
Projected from a reference pathway through KEGG orthologs, so not all of it need apply to this organism.
Class: Metabolism > Metabolism of other amino acids

## Reactions
L-Selenocysteine => L-Alanine + Hydrogen selenide. L-Selenocysteine + Reduced acceptor <=> Hydrogen selenide + L-Alanine + Acceptor (R03599, EC 4.4.1.16). Catalysed by cysteine desulfurase / selenocysteine lyase: T8T21_03400.
Selenate => Adenylyl selenate. ATP + Selenate <=> Diphosphate + Adenylyl selenate (R04929, EC 2.7.7.4). Catalysed by sulfate adenylyltransferase: T8T21_14385.
L-Selenocystathionine => Selenohomocysteine. L-Selenocystathionine + H2O <=> Selenohomocysteine + Ammonia + Pyruvate (R04941, EC 4.4.1.13). Catalysed by cysteine-S-conjugate beta-lyase: T8T21_12085.
Selenohomocysteine => L-Selenomethionine. Selenohomocysteine + 5-Methyltetrahydropteroyltri-L-glutamate <=> L-Selenomethionine + Tetrahydropteroyltri-L-glutamate (R09365, EC 2.1.1.13). Catalysed by 5-methyltetrahydrofolate--homocysteine methyltransferase: bmt (T8T21_04760), T8T21_04995.
L-Selenomethionine => Selenomethionyl-tRNA(Met). ATP + L-Selenomethionine + tRNA(Met) <=> AMP + Diphosphate + Selenomethionyl-tRNA(Met) (R04773, EC 6.1.1.10). Catalysed by methionyl-tRNA synthetase: metG (T8T21_08255).
Selenite => Hydrogen selenide. Hydrogen selenide + 3 NADP+ + 3 H2O <=> Selenite + 3 NADPH + 5 H+ (R03596, EC 1.8.1.9). Catalysed by thioredoxin reductase (NADPH): trxB (T8T21_14395), T8T21_15310.
Methylselenic acid => Methaneselenol. 2 NADPH + 2 H+ + Methylselenic acid <=> 2 NADP+ + 2 H2O + Methaneselenol (R09372, EC 1.8.1.9). Catalysed by thioredoxin reductase (NADPH): trxB, T8T21_15310.
